2315334.3 (emmamglass/ProbioticsAndWomensHealth): Pantothenate and CoA biosynthesis
Organism: Helicobacter burdigaliensis
14 reactions and 11 genes.
The model file names no subsystems; reactions are grouped by the subsystem or pathway that their identifiers have in BiGG, VMH, KEGG or MetaCyc, so a group may be only a fragment of its pathway.
The model names genes by KEGG entries, such as had:CDV25_03495. These are probably homologs, not this organism's own genes.

1. CoA:apo-[acyl-carrier-protein] pantetheinephosphotransferase, EC 2.7.8.-, 2.7.8.7
   CoA + apo-ACP ⇌ Adenosine 3-5-bisphosphate + ACP  (cytosol)
   Genes: had:CDV25_03495

2. (R)-Pantoate:NADP+ 2-oxidoreductase, EC 1.1.1.169
   NADP + Pantoate ⇌ 2-Dehydropantoate + NADPH + H+  (cytosol)
   Genes: sdz:Asd1617_00381

3. 3-CH3-2-OXOBUTANOATE-OH-CH3-XFER-RXN, EC 2.1.2.11
   H2O + 3-Methyl-2-oxobutanoate + 5-10-Methylenetetrahydrofolate ⇌ Tetrahydrofolate + 2-Dehydropantoate  (cytosol)
   Genes: had:CDV25_08570

4. ATP:pantothenate 4'-phosphotransferase, EC 2.7.1.33, 2.7.1.34
   Pantetheine + ATP ⇌ Phosphopantetheine + ADP + H+  (cytosol)
   Genes: had:CDV25_03780

5. Pantetheine-Phosphate Adenylyltransferase, EC 2.7.7.3
   Phosphopantetheine + ATP → PPi + Dephospho-CoA  (cytosol)
   Genes: had:CDV25_01050

6. Dephospho-Coa Kinase, EC 2.7.1.24
   Dephospho-CoA + ATP → ADP + CoA + H+  (cytosol)
   Genes: had:CDV25_09595

7. ATP:pantothenate 4'-phosphotransferase, EC 2.7.1.33
   N-Pantothenoylcysteine + ATP ⇌ ADP + H+ + (R)-4'-Phosphopantothenoyl-L-cysteine  (cytosol)
   Genes: had:CDV25_03780

8. N-[(R)-4'-Phosphopantothenoyl]-L-cysteine carboxy-lyase, EC 4.1.1.36
   (R)-4'-Phosphopantothenoyl-L-cysteine + H+ → CO2 + Phosphopantetheine  (cytosol)
   Genes: wsu:WS2060

9. Acetolactate Synthase, EC 2.2.1.6
   2 Pyruvate + H+ → ALCTT + CO2  (cytosol)
   Genes: had:CDV25_05855 or had:CDV25_05850

10. 2,3-Dihydroxy-3-Methylbutanoate:Nadp+ Oxidoreductase (Isomerizing), EC 1.1.1.86
   NADPH + H+ + ALCTT ⇌ NADP + 2,3-Dihydroxy-isovalerate  (cytosol)
   Genes: hhe:HH_1204

11. 2,3-Dihydroxy-3-methylbutanoate hydro-lyase, EC 4.2.1.9
   2,3-Dihydroxy-isovalerate → H2O + 3-Methyl-2-oxobutanoate  (cytosol)
   Genes: hhe:HH_0850

12. ATP:pantothenate 4-phosphotransferase
   PAN [extracellular] + H2O [cytosol] + ATP [cytosol] → ADP [cytosol] + Phosphate [cytosol] + H+ [cytosol] + PAN [cytosol]

13. ATP:pantothenate 4'-phosphotransferase, EC 2.7.1.33
   ATP + PAN ⇌ ADP + H+ + 4-phosphopantothenate  (cytosol)
   Genes: had:CDV25_03780

14. (R)-4'-Phosphopantothenate:L-Cysteine Ligase, EC 6.3.2.5
   4-phosphopantothenate + CTP + L-Cysteine → PPi + CMP + 2 H+ + (R)-4'-Phosphopantothenoyl-L-cysteine  (cytosol)
   Genes: wsu:WS2060